p75NTR regulates axonogenesis

Organism: Gallus gallus
Source: Reactome R-GGA-193697; GO: regulation of axonogenesis (GO:0050770)

Inferred computationally, by protein orthology, from the curated human pathway; names of forms and residue numbers follow that pathway's proteins.

PMID: 17335080

Parent pathway: p75 NTR receptor-mediated signalling
Sub-pathways:
- Axonal growth stimulation
- Axonal growth inhibition (RHOA activation)

Participating genes (sub-pathways included) (8): ARHGDIA, LINGO1, MCF2, NGF, NGFR, OMG, RHOA, RTN4